L-methionine biosynthesis via de novo pathway in Ureibacillus sinduriensis BLB-1 = JCM 15800

Class: Amino-acid biosynthesis. Proteins placed by automatic annotation (unreviewed entries).

Sub-pathway: L-homoserine from L-aspartate
Step 1 of 3: aspartate kinase (EC 2.7.2.4). Genes: CD33_19910 (A0A0A3HNW3), CD33_05240 (A0A0A3HWP8)
  L-aspartate + ATP = 4-phospho-L-aspartate + ADP [RHEA:23776]
Step 2 of 3: aspartate-semialdehyde dehydrogenase (EC 1.2.1.11). Genes: asd (CD33_18210, A0A0A3HN08)
  L-aspartate 4-semialdehyde + phosphate + NADP(+) = 4-phospho-L-aspartate + NADPH + H(+) [RHEA:24284]
Step 3 of 3: homoserine dehydrogenase (EC 1.1.1.3). Genes: CD33_07725 (A0A0A3HXU9)
  L-homoserine + NADP(+) = L-aspartate 4-semialdehyde + NADPH + H(+) [RHEA:15761]

Sub-pathway: L-methionine from L-homocysteine (MetH route)
Step 1 of 1: methionine synthase (EC 2.1.1.13). Genes: CD33_03635 (A0A0A3HXN4)
  (6S)-5-methyl-5,6,7,8-tetrahydrofolate + L-homocysteine = (6S)-5,6,7,8-tetrahydrofolate + L-methionine [RHEA:11172]

Sub-pathway: O-acetyl-L-homoserine from L-homoserine
Step 1 of 1: homoserine O-acetyltransferase (EC 2.3.1.31). Genes: metAA (CD33_13925, A0A0A3HWY9)
  L-homoserine + acetyl-CoA = O-acetyl-L-homoserine + CoA [RHEA:13701]
